Lysine degradation - Calycomorphotria hydatis
KEGG pathway chya00310
Organism: Calycomorphotria hydatis (Prokaryotes > Bacteria > Planctomycetota > Calycomorphotria)
Derived from the reference map by orthology, which does not show that the pathway is active here.
Class: Metabolism > Amino acid metabolism

Reactions
- (S)-2-Hydroxyglutarate => 2-Oxoglutarate. (S)-2-Hydroxyglutarate + Quinone <=> 2-Oxoglutarate + Hydroquinone (R12217, EC 1.1.5.13). Catalysed by (S)-2-hydroxyglutarate dehydrogenase: lhgO (V22_03660).
- Crotonoyl-CoA => (S)-3-Hydroxybutanoyl-CoA. (S)-3-Hydroxybutanoyl-CoA <=> Crotonoyl-CoA + H2O (R03026, EC 4.2.1.17). Catalysed by 3-hydroxyacyl-CoA dehydrogenase / enoyl-CoA hydratase / 3-hydroxybutyryl-CoA epimerase: fadJ (V22_22430).
- (S)-3-Hydroxybutanoyl-CoA <=> Acetoacetyl-CoA. (S)-3-Hydroxybutanoyl-CoA + NAD+ <=> Acetoacetyl-CoA + NADH + H+ (R01975, EC 1.1.1.35). Catalysed by 3-hydroxyacyl-CoA dehydrogenase / enoyl-CoA hydratase / 3-hydroxybutyryl-CoA epimerase: fadJ.
- Acetoacetyl-CoA => Acetyl-CoA. 2 Acetyl-CoA <=> CoA + Acetoacetyl-CoA (R00238, EC 2.3.1.16, 2.3.1.9). Catalysed by acetyl-CoA C-acetyltransferase: fadI (V22_22440).
- [Dihydrolipoyllysine-residue succinyltransferase] S-glutaryldihydrolipoyllysine => Glutaryl-CoA. Glutaryl-CoA + Enzyme N6-(dihydrolipoyl)lysine <=> CoA + [Dihydrolipoyllysine-residue succinyltransferase] S-glutaryldihydrolipoyllysine (R02571, EC 2.3.1.61). Catalysed by 2-oxoglutarate dehydrogenase E2 component (dihydrolipoamide succinyltransferase): sucB (V22_10300).
- Enzyme N6-(dihydrolipoyl)lysine => Enzyme N6-(lipoyl)lysine. Enzyme N6-(dihydrolipoyl)lysine + NAD+ <=> Enzyme N6-(lipoyl)lysine + NADH + H+ (R07618, EC 1.8.1.4). Catalysed by dihydrolipoyl dehydrogenase: lpdA (V22_15610), lpd3 (V22_38220).
- 4-Trimethylammoniobutanal => 4-Trimethylammoniobutanoate. 4-Trimethylammoniobutanal + NAD+ + H2O <=> 4-Trimethylammoniobutanoate + NADH + H+ (R03283, EC 1.2.1.3). Catalysed by aldehyde dehydrogenase (NAD+): betB_1 (V22_04810), aldB (V22_24830).
